L-tryptophan biosynthesis in Gimesia benthica

Class: Amino-acid biosynthesis. Proteins placed by automatic annotation (unreviewed entries).

Sub-pathway: L-tryptophan from chorismate
Step 1 of 5: anthranilate synthase (EC 4.1.3.27). Genes: trpE (F1728_21585, A0A6I6AKN3)
  chorismate + L-glutamine = anthranilate + pyruvate + L-glutamate + H(+) [RHEA:21732]
Step 2 of 5: anthranilate phosphoribosyltransferase (EC 2.4.2.18). Genes: trpD (F1728_26290, A0A6I6AHU1)
  N-(5-phospho-beta-D-ribosyl)anthranilate + diphosphate = 5-phospho-alpha-D-ribose 1-diphosphate + anthranilate [RHEA:11768]
Step 3 of 5: phosphoribosylanthranilate isomerase (EC 5.3.1.24). Genes: trpF (F1728_29010, A0A6I6AMT9), F1728_29005 (A0A6I6AP80)
  N-(5-phospho-beta-D-ribosyl)anthranilate = 1-(2-carboxyphenylamino)-1-deoxy-D-ribulose 5-phosphate [RHEA:21540]
Step 4 of 5: indole-3-glycerol-phosphate synthase (EC 4.1.1.48). Genes: trpC (F1728_15980, A0A6I6ADK9)
  1-(2-carboxyphenylamino)-1-deoxy-D-ribulose 5-phosphate + H(+) = (1S,2R)-1-C-(indol-3-yl)glycerol 3-phosphate + CO2 + H2O [RHEA:23476]
Step 5 of 5: tryptophan synthase (EC 4.2.1.20). Genes: trpA (F1728_11060, A0A6I6AAT3), trpB (F1728_11055, A0A6I6ACQ4)
  (1S,2R)-1-C-(indol-3-yl)glycerol 3-phosphate + L-serine = D-glyceraldehyde 3-phosphate + L-tryptophan + H2O [RHEA:10532]
